KBase model GCF_000025285.1: Porphyrin and chlorophyll metabolism
Organism: Archaeoglobus profundus DSM 5631
21 reactions and 12 genes.
The model file names no subsystems; reactions are grouped by the subsystem or pathway that their identifiers have in BiGG, VMH, KEGG or MetaCyc, so a group may be only a fragment of its pathway.

1. adenosylcobyric acid:(R)-1-aminopropan-2-yl phosphate ligase, EC 6.3.1.10
   ATP + (R)-1-Aminopropan-2-yl phosphate + Adenosylcobyric acid <=> ADP + Phosphate + H+ + Adenosyl cobinamide phosphate  (cytosol)
   Genes: cbiB

2. Adenosyl cobinamide phosphate guanyltransferase, EC 2.7.7.62
   GTP + Adenosyl cobinamide phosphate => PPi + H+ + Adenosylcobinamide-GDP  (cytosol)

3. Adenosylcobalamin 5'-phosphate synthase, EC 2.7.8.26
   alpha-Ribazole + Adenosylcobinamide-GDP <=> H+ + GMP + Calomide  (cytosol)
   Genes: cobS

4. 5-aminolevulinate hydro-lyase (adding 5-aminolevulinate and cyclizing; porphobilinogen-forming), EC 4.2.1.24
   2 5-Aminolevulinate => 2 H2O + H+ + Porphobilinogen  (cytosol)
   Genes: hemB

5. porphobilinogen:(4-[2-carboxyethyl]-3-[carboxymethyl]pyrrol-2-yl)methyltransferase (hydrolysing), EC 2.5.1.61, 4.3.1.8
   H2O + 4 Porphobilinogen => 4 NH3 + Hydroxymethylbilane  (cytosol)
   Genes: hemC

6. Hydroxymethylbilane hydro-lyase(cyclizing), EC 4.2.1.75
   Hydroxymethylbilane <=> H2O + UroporphyrinogenIII  (cytosol)
   Genes: cobA and ARCPR_RS01610

7. Uroporphyrinogen-III carboxy-lyase, EC 4.1.1.37
   4 H+ + UroporphyrinogenIII => 4 CO2 + CoproporphyrinogenIII  (cytosol)

8. (S)-4-Amino-5-oxopentanoate 4,5-aminomutase, EC 5.4.3.8
   5-Aminolevulinate <=> L-Glutamate1-semialdehyde  (cytosol)
   Genes: hemL

9. L-glutamate-semialdehyde: NADP+ oxidoreductase(L-glutamyl-tRNA(Glu)-forming), EC 1.2.1.70
   NADPH + H+ + L-Glutamyl-tRNA-Glu <=> NADP + L-Glutamate1-semialdehyde + tRNA-Glu  (cytosol)
   Genes: hemA

10. L-Glutamate:tRNA(Glu) ligase (AMP-forming), EC 6.1.1.17, 6.1.1.24
   ATP + L-Glutamate + tRNA-Glu => PPi + AMP + H+ + L-Glutamyl-tRNA-Glu  (cytosol)
   Genes: ARCPR_RS02810

11. adenosylcobinamide amidohydrolase, EC 3.5.1.90
   1-Aminopropan-2-ol + Adenosylcobyric acid <=> H2O + Adenosyl cobinamide  (cytosol)
   Genes: ARCPR_RS01535

12. adenosylcobyric acid:(R)-1-aminopropan-2-ol ligase (ADP-forming), EC 6.3.1.10
   ATP + 1-Aminopropan-2-ol + Adenosylcobyric acid <=> ADP + Phosphate + H+ + Adenosyl cobinamide  (cytosol)
   Genes: cbiB

13. Adenosyl cobinamide kinase, EC 2.7.1.156
   ATP + Adenosyl cobinamide => ADP + H+ + Adenosyl cobinamide phosphate  (cytosol)

14. Nicotinate-nucleotide:dimethylbenzimidazole phospho-D-ribosyltransferase, EC 2.4.2.21
   Nicotinate ribonucleotide + Dimethylbenzimidazole <=> H+ + Niacin + alpha-Ribazole 5'-phosphate  (cytosol)
   Genes: cobT

15. alpha-ribazole 5-phosphate phosphatase, EC 3.1.3.73
   H2O + alpha-Ribazole 5'-phosphate => Phosphate + alpha-Ribazole  (cytosol)

16. ATP:cobinamide Cobeta-adenosyltransferase, EC 2.5.1.17
   ATP + H+ + Cobinamide => Triphosphate + Adenosyl cobinamide  (cytosol)

17. Protoporphyrinogen-IX:oxygen oxidoreductase, EC 1.3.3.4
   3 O2 + 2 ProtoporphyrinogenIX => 6 H2O + 2 Protoporphyrin  (cytosol)

18. protoheme ferro-lyase (protoporphyrin-forming), EC 4.99.1.1
   Protoporphyrin + Fe2+ => Heme + 2 H+  (cytosol)

19. protoheme IX farnesyltransferase, EC 2.5.1.-
   H2O + Heme + Farnesyldiphosphate <=> PPi + H+ + hemeO  (cytosol)
   Genes: cyoE

20. S-Adenosyl-L-methionine:uroporphyrin-III C-methyltransferase, EC 1.3.1.76
   NAD + Precorrin 2 => NADH + 2 H+ + Sirohydrochlorin  (cytosol)

21. S-Adenosyl-L-methionine:uroporphyrin-III C-methyltransferase, EC 4.99.1.4
   Sirohydrochlorin + Fe2+ => 2 H+ + Siroheme  (cytosol)

Genes: cbiB, hemC, cobA, ARCPR_RS01610, ARCPR_RS02810, hemB, hemL, cyoE, cobS, ARCPR_RS01535, cobT, hemA